# Cell cycle organisation > mitosis and meiosis > meiotic recombination > meiotic crossover > RTR Holliday junction dissolution complex

Organism: Aquilegia oxysepala
Source: MapMan bin assignment (PLAZA 5.0)

Cell cycle organisation > mitosis and meiosis > meiotic recombination > meiotic crossover > RTR Holliday junction dissolution complex > helicase component RecQ4A (1):
Aqoxy5G02652

Cell cycle organisation > mitosis and meiosis > meiotic recombination > meiotic crossover > RTR Holliday junction dissolution complex > topoisomerase component TOP3-alpha (1):
Aqoxy5G02289

Cell cycle organisation > mitosis and meiosis > meiotic recombination > meiotic crossover > RTR Holliday junction dissolution complex > non-catalytic component RMI1 (1):
Aqoxy3G01618

Cell cycle organisation > mitosis and meiosis > meiotic recombination > meiotic crossover > RTR Holliday junction dissolution complex > non-catalytic accessory component RMI2 (1):
Aqoxy1G01014

Identifier: 13.3.5.5.3
Parent bin: Cell cycle organisation > mitosis and meiosis > meiotic recombination > meiotic crossover
Child terms with annotated genes: Cell cycle organisation > mitosis and meiosis > meiotic recombination > meiotic crossover > RTR Holliday junction dissolution complex > helicase component RecQ4A (1); Cell cycle organisation > mitosis and meiosis > meiotic recombination > meiotic crossover > RTR Holliday junction dissolution complex > topoisomerase component TOP3-alpha (1); Cell cycle organisation > mitosis and meiosis > meiotic recombination > meiotic crossover > RTR Holliday junction dissolution complex > non-catalytic component RMI1 (1); Cell cycle organisation > mitosis and meiosis > meiotic recombination > meiotic crossover > RTR Holliday junction dissolution complex > non-catalytic accessory component RMI2 (1)
